Organism: Salvia bowleyana
Source: MapMan bin assignment (PLAZA 5.0)

Genes assigned to this bin (2):
- SalBow1G2566
- SalBow1G3590

MapMan bin: RNA biosynthesis > RNA polymerase II-dependent transcription > transcription elongation > regulatory protein (MINIYO)
Identifier: 15.3.5.5
Parent bin: RNA biosynthesis > RNA polymerase II-dependent transcription > transcription elongation
